Two-component system - Simiaoa sunii
KEGG pathway ssun02020
Organism: Simiaoa sunii (Prokaryotes > Bacteria > Clostridia > Simiaoa)
Derived from the reference map by orthology, which does not show that the pathway is active here.
Class: Environmental Information Processing > Signal transduction

[Interactions and regulation (reference wiring, genes placed by orthology)]
  Orthophosphate is linked to H9Q77_10525 [phoR] (relation type not given).
  H9Q77_10525 [phoR] activates H9Q77_10530 [phoB1] by phosphorylation.
  The complex of H9Q77_09405 [cheA] + H9Q77_01425 [mcp] group (H9Q77_01425 [mcp], H9Q77_03370 [mcp], H9Q77_03800 [mcp], H9Q77_04285 [mcp], H9Q77_04400 [mcp], H9Q77_05105 [mcp], H9Q77_06090 [mcp], H9Q77_09790 [mcp], H9Q77_11170 [mcp], H9Q77_11585 [mcp], H9Q77_13195 [mcp], H9Q77_13200 [mcp], H9Q77_14630 [mcp]) + H9Q77_09400 [cheW] activates H9Q77_09460 [cheY], cheB and H9Q77_06895 [cheV] by phosphorylation.
  cheB inhibits H9Q77_01425 [mcp] group by demethylation.
  H9Q77_08620 [cheR] activates H9Q77_01425 [mcp] group by methylation.
  H9Q77_02895 [nisK] activates H9Q77_02890 [nisR] by phosphorylation.
  H9Q77_02890 [nisR] induces expression of H9Q77_02895 [nisK], H9Q77_02890 [nisR], H9Q77_02875 [nisF], H9Q77_02880 [nisE] and H9Q77_02885 [nisG].
  H9Q77_03345 [yesM] group (H9Q77_03345 [yesM], H9Q77_04245 [yesM], H9Q77_06555 [yesM], H9Q77_10030 [yesM], H9Q77_10805 [yesM], H9Q77_15285 [yesM]) activates H9Q77_03340 [yesN] group (H9Q77_03340 [yesN], H9Q77_04130 [yesN], H9Q77_06560 [yesN], H9Q77_10035 [yesN], H9Q77_10800 [yesN], H9Q77_15830 [yesN]) by phosphorylation.
  flgM inhibits H9Q77_09380 [fliA].

[Genes]
  H9Q77_10525: two-component sensor histidine kinase [K07636; EC 2.7.13.3]
  H9Q77_10530: response regulator transcription factor [K07658]
  pstS (H9Q77_10560): phosphate ABC transporter substrate-binding protein PstS family protein [K02040]
  H9Q77_00705: flagellin FliC3 [K02406]
  H9Q77_03460: flagellar hook protein [K02406]
  H9Q77_06835: flagellin [K02406]
  H9Q77_16130: flagellin [K02406]
  H9Q77_09380: FliA/WhiG family RNA polymerase sigma factor [K02405]
  H9Q77_09485: motility protein A [K02556]
  H9Q77_02840: response regulator transcription factor [K07667]
  H9Q77_12045: response regulator transcription factor [K07667]
  H9Q77_06850: response regulator transcription factor [K07775]
  dnaA (H9Q77_00005): chromosomal replication initiator protein DnaA [K02313]
  H9Q77_03160: M15 family metallopeptidase [K08641; EC 3.4.13.22]
  H9Q77_09340: M15 family metallopeptidase [K07260; EC 3.4.17.14]
  H9Q77_02895: HAMP domain-containing histidine kinase [K20487; EC 2.7.13.3]
  H9Q77_02890: response regulator transcription factor [K20488]
  H9Q77_02875: lantibiotic protection ABC transporter ATP-binding protein [K20490]
  H9Q77_02880: lantibiotic immunity ABC transporter MutE/EpiE family permease subunit [K20491]
  H9Q77_02885: lantibiotic immunity ABC transporter MutG family permease subunit [K20492]
  H9Q77_04305: sporulation initiation factor Spo0A C-terminal domain-containing protein [K07699]
  H9Q77_06145: NADP-dependent malic enzyme [K00027; EC 1.1.1.38]
  H9Q77_01940: response regulator [K08083]
  H9Q77_05260: ABC transporter permease [K09696]
  csrA (H9Q77_03410): carbon storage regulator CsrA [K03563]
  H9Q77_06830: carbon storage regulator [K03563]
  H9Q77_16135: carbon storage regulator [K03563]
  H9Q77_16555: sensor histidine kinase [K07777; EC 2.7.13.3]
  H9Q77_00735: CpaF family protein [K02283; EC 7.4.2.8]
  H9Q77_13085: CpaF family protein [K02283; EC 7.4.2.8]
  H9Q77_00740: type II secretion system protein F [K12510]
  H9Q77_00745: hypothetical protein [K12511]
  H9Q77_13075: type II secretion system F family protein [K12511]
  H9Q77_01410: glutamine synthetase III [K01915; EC 6.3.1.2]
  H9Q77_01415: glutamine synthetase III [K01915; EC 6.3.1.2]
  glnA (H9Q77_03485): type I glutamate--ammonia ligase [K01915; EC 6.3.1.2]
  H9Q77_11630: acetyl-CoA C-acetyltransferase [K00626; EC 2.3.1.9]
  H9Q77_08830: prepilin-type N-terminal cleavage/methylation domain-containing protein [K02650]
  H9Q77_08620: protein-glutamate O-methyltransferase CheR [K00575; EC 2.1.1.80]
  H9Q77_01425: methyl-accepting chemotaxis protein [K03406]
  H9Q77_03370: cache domain-containing protein [K03406]
  H9Q77_03800: methyl-accepting chemotaxis protein [K03406]
  H9Q77_04285: methyl-accepting chemotaxis protein [K03406]
  H9Q77_04400: methyl-accepting chemotaxis protein [K03406]
  H9Q77_05105: MCP four helix bundle domain-containing protein [K03406]
  H9Q77_06090: methyl-accepting chemotaxis protein [K03406]
  H9Q77_09790: HAMP domain-containing protein [K03406]
  H9Q77_11170: methyl-accepting chemotaxis protein [K03406]
  H9Q77_11585: methyl-accepting chemotaxis protein [K03406]
  H9Q77_13195: chemotaxis protein [K03406]
  H9Q77_13200: methyl-accepting chemotaxis protein [K03406]
  H9Q77_14630: MCP four helix bundle domain-containing protein [K03406]
  H9Q77_09400: chemotaxis protein CheW [K03408]
  H9Q77_09405: chemotaxis protein CheA [K03407; EC 2.7.13.3]
  H9Q77_09460: response regulator [K03413]
  cheB (H9Q77_09410): chemotaxis-specific protein-glutamate methyltransferase CheB [K03412; EC 3.1.1.61, 3.5.1.44]
  H9Q77_06895: chemotaxis protein CheV [K03415]
  H9Q77_03345: histidine kinase [K07718; EC 2.7.13.3]
  H9Q77_04245: histidine kinase [K07718; EC 2.7.13.3]
  H9Q77_06555: sensor histidine kinase [K07718; EC 2.7.13.3]
  H9Q77_10030: sensor histidine kinase [K07718; EC 2.7.13.3]
  H9Q77_10805: histidine kinase [K07718; EC 2.7.13.3]
  H9Q77_15285: histidine kinase [K07718; EC 2.7.13.3]
  H9Q77_03340: response regulator [K07720]
  H9Q77_04130: helix-turn-helix transcriptional regulator [K07720]
  H9Q77_06560: response regulator [K07720]
  H9Q77_10035: response regulator [K07720]
  H9Q77_10800: response regulator [K07720]
  H9Q77_15830: helix-turn-helix transcriptional regulator [K07720]
  H9Q77_11320: low molecular weight phosphotyrosine protein phosphatase [K25307; EC 3.1.3.48]
  H9Q77_15645: cellulase family glycosylhydrolase [K01179; EC 3.2.1.4]
  H9Q77_15745: glycoside hydrolase family 5 protein [K01179; EC 3.2.1.4]
  flgM (H9Q77_03380): flagellar biosynthesis anti-sigma factor FlgM [K02398]
